Organism: Oryza sativa Kitaake
Source: MapMan bin assignment (PLAZA 5.0)

Genes assigned to this bin (1):
- OsKitaake07g244500

MapMan bin: Chromatin organisation > post-translational histone modification > histone phosphorylation > protein kinase (Haspin)
Identifier: 12.3.5.3
Parent bin: Chromatin organisation > post-translational histone modification > histone phosphorylation
